Mureine biosynthesis in Granulosicoccus antarcticus IMCC3135

Genome GCF_002215215.1 (Gammaproteobacteria); 11 of 11 orthologous groups present.

- MurA, UDP-N-acetylglucosamine enolpyruvyl transferase (COG0766; EC 2.5.1.7): IMCC3135_RS28970 (WP_088920751.1, 420 aa)
  phosphoenolpyruvate + UDP-N-acetyl-alpha-D-glucosamine = UDP-N-acetyl-3-O-(1-carboxyvinyl)-alpha-D-glucosamine + phosphate
- MurB, UDP-N-acetylmuramate dehydrogenase (COG0812; 1.3.1.98): IMCC3135_RS22005 (WP_157736176.1, 353 aa)
  UDP-N-acetyl-alpha-D-muramate + NADP(+) = UDP-N-acetyl-3-O-(1-carboxyvinyl)-alpha-D-glucosamine + NADPH + H(+)
- MurC, UDP-N-acetylmuramate-alanine ligase (COG0773; EC 6.3.2.8): IMCC3135_RS28835 (WP_236994683.1, 490 aa)
  UDP-N-acetyl-alpha-D-muramate + L-alanine + ATP = UDP-N-acetyl-alpha-D-muramoyl-L-alanine + ADP + phosphate + H(+)
- MurD, UDP-N-acetylmuramoylalanine-D-glutamate ligase (COG0771; EC 6.3.2.9): IMCC3135_RS28850 (WP_088920731.1, 445 aa)
  UDP-N-acetyl-alpha-D-muramoyl-L-alanine + D-glutamate + ATP = UDP-N-acetyl-alpha-D-muramoyl-L-alanyl-D-glutamate + ADP + phosphate + H(+)
- MurE, UDP-N-acetylmuramyl tripeptide synthase (COG0769; EC 6.3.2.13): IMCC3135_RS14120 (WP_088918213.1, 569 aa), IMCC3135_RS14125 (WP_088918214.1, 927 aa), IMCC3135_RS28865 (WP_088920733.1, 506 aa)
  UDP-N-acetyl-alpha-D-muramoyl-L-alanyl-D-glutamate + meso-2,6-diaminopimelate + ATP = UDP-N-acetyl-alpha-D-muramoyl-L-alanyl-gamma-D-glutamyl-meso-2,6-diaminopimelate + ADP + phosphate + H(+)
- MurF, UDP-N-acetylmuramyl pentapeptide synthase (COG0770; EC 6.3.2.10): IMCC3135_RS28860 (WP_205737769.1, 469 aa)
  UDP-N-acetyl-alpha-D-muramoyl-L-alanyl-gamma-D-glutamyl-L-lysine + D-alanyl-D-alanine + ATP = UDP-N-acetyl-alpha-D-muramoyl-L-alanyl-gamma-D-glutamyl-L-lysyl-D-alanyl-D-alanine + ADP + phosphate + H(+)
- Rfe, UDP-N-acetylmuramyl pentapeptide phosphotransferase/UDP-N-acetylglucosamine-1-phosphate transferase (COG0472; EC 2.7.8.13): IMCC3135_RS22025 (WP_088919555.1, 354 aa), IMCC3135_RS28855 (WP_088920732.1, 360 aa)
  UDP-N-acetyl-alpha-D-muramoyl-L-alanyl-gamma-D-glutamyl-L-lysyl-D-alanyl-D-alanine + di-trans,octa-cis-undecaprenyl phosphate = Mur2Ac(oyl-L-Ala-gamma-D-Glu-L-Lys-D-Ala-D-Ala)-di-trans,octa-cis-undecaprenyl diphosphate + UMP
- MurG, UDP-N-acetylglucosamine:LPS N-acetylglucosamine transferase (COG0707; EC 2.4.1.227): IMCC3135_RS28840 (WP_088920730.1, 362 aa)
  Mur2Ac(oyl-L-Ala-gamma-D-Glu-L-Lys-D-Ala-D-Ala)-di-trans,octa-cis-undecaprenyl diphosphate + UDP-N-acetyl-alpha-D-glucosamine = beta-D-GlcNAc-(1->4)-Mur2Ac(oyl-L-Ala-gamma-D-Glu-L-Lys-D-Ala-D-Ala)-di-trans,octa-cis-undecaprenyl diphosphate + UDP + H(+)
- MurI, Glutamate racemase (COG0796; EC 5.1.1.3): IMCC3135_RS00330 (WP_088915756.1, 287 aa)
  L-glutamate = D-glutamate
- DdlA, D-alanine-D-alanine ligase (COG1181; EC 6.3.2.4): IMCC3135_RS07915 (WP_088917116.1, 302 aa), IMCC3135_RS14125 (WP_088918214.1, 927 aa), IMCC3135_RS28830 (WP_236994682.1, 319 aa)
  2 D-alanine + ATP = D-alanyl-D-alanine + ADP + phosphate + H(+)
- Alr, Alanine racemase (COG0787; EC 5.1.1.1): IMCC3135_RS24710 (WP_088920022.1, 393 aa)
  L-alanine = D-alanine
